A KEGG organism pathway
Organism: Phycicoccus sp. HDW14 (Prokaryotes > Bacteria > Actinomycetota > Phycicoccus)
Derived from the reference map by orthology, which does not show that the pathway is active here.

## Reaction sequence 1 (genes listed for only part of it)
(1) D-Glucose 1-phosphate => UDP-glucose. UTP + D-Glucose 1-phosphate <=> Diphosphate + UDP-glucose (R00289, EC 2.7.7.9). Catalysed by UTP--glucose-1-phosphate uridylyltransferase: G7075_12470.
(2) UDP-glucose => Amylose. UDP-glucose + Amylose <=> UDP + Amylose (R00292, EC 2.4.1.11). Catalysed by glycogen synthase: G7075_11490.
(3) From the substrate of step 1: D-Glucose 1-phosphate => ADP-glucose. ATP + D-Glucose 1-phosphate <=> Diphosphate + ADP-glucose (R00948, EC 2.7.7.27). Catalysed by glucose-1-phosphate adenylyltransferase: glgC (G7075_06785).
(4) ADP-glucose => Amylose. Reaction R02421. No gene is listed for this step.
(5) Amylose <=> Starch (R02110, EC 2.4.1.18). Catalysed by 1,4-alpha-glucan branching enzyme: glgB (G7075_02860).

## Reaction sequence 2 (genes listed for only part of it)
(1) D-Glucose 1-phosphate => ADP-glucose. Reaction R00948 (glgC), as in step 3 of reaction sequence 1.
(2) ADP-glucose => Amylose. Reaction R02421. No gene is listed for this step.
(3) Amylose => Starch. Reaction R02110 (glgB), as in step 5 of reaction sequence 1.
(4) Starch => Maltodextrin. Starch + n H2O <=> (n+1) Maltodextrin (R11261, EC 3.2.1.68). Catalysed by isoamylase: glgX (G7075_02900).
(5) Maltodextrin <=> 1-alpha-D-[(1->4)-alpha-D-Glucosyl](n-1)-alpha-D-glucopyranoside. Reaction R01824. No gene is listed for this step.
(6) 1-alpha-D-[(1->4)-alpha-D-Glucosyl](n-1)-alpha-D-glucopyranoside => alpha,alpha-Trehalose. 1-alpha-D-[(1->4)-alpha-D-Glucosyl](n-1)-alpha-D-glucopyranoside + H2O <=> alpha,alpha-Trehalose + Maltodextrin (R11256, EC 3.2.1.141). Catalysed by maltooligosyltrehalose trehalohydrolase: treZ (G7075_09480).

## Further reactions
* Starch => D-Glucose 1-phosphate. Starch + Orthophosphate <=> Amylose + D-Glucose 1-phosphate (R02111, EC 2.4.1.1). Catalysed by glycogen phosphorylase: G7075_02880; 4-alpha-glucanotransferase: malQ (G7075_01630).
* D-Glucose 1-phosphate => CDP-glucose. CTP + D-Glucose 1-phosphate <=> Diphosphate + CDP-glucose (R00956, EC 2.7.7.33). Catalysed by glucose-1-phosphate cytidylyltransferase: G7075_12160.
* D-Glucose => D-Glucose 6-phosphate. ATP + D-Glucose <=> ADP + D-Glucose 6-phosphate (R00299, EC 2.7.1.2). Catalysed by glucokinase: G7075_05345, G7075_16160.
* D-Glucose 6-phosphate <=> D-Fructose 6-phosphate (R00771, EC 5.3.1.9). Catalysed by glucose-6-phosphate isomerase: G7075_07005.
* D-Glucose 1-phosphate + ADP-glucose => alpha-Maltose 1-phosphate. ADP-glucose + D-Glucose 1-phosphate <=> ADP + alpha-Maltose 1-phosphate (R11530, EC 2.4.1.342). Catalysed by alpha-maltose-1-phosphate synthase: glgA (G7075_06780).
* alpha-Maltose 1-phosphate => Amylose. alpha-Maltose 1-phosphate + Amylose(n) <=> Orthophosphate + Amylose(n+2) (R09994, EC 2.4.99.16). Catalysed by starch synthase (maltosyl-transferring): G7075_02875.
* Cellobiose => D-Glucose. Cellobiose + H2O <=> 2 D-Glucose (R00306, EC 3.2.1.21). Catalysed by beta-glucosidase: G7075_17315; beta-glucosidase: G7075_01400.
* 6-Phospho-beta-D-glucosyl-(1,4)-D-glucose => D-Glucose 6-phosphate + D-Glucose. 6-Phospho-beta-D-glucosyl-(1,4)-D-glucose + H2O <=> D-Glucose + D-Glucose 6-phosphate (R00839, EC 3.2.1.86). Catalysed by 6-phospho-beta-glucosidase: G7075_15980.
* Cellodextrin => Cellobiose + D-Glucose. Cellodextrin + (n-2) H2O <=> (n-2) D-Glucose + Cellobiose (R02887, EC 3.2.1.21). Catalysed by beta-glucosidase: G7075_17315; beta-glucosidase: G7075_01400.
* Starch <=> Dextrin + Maltose (R02112, EC 3.2.1.1, 3.2.1.133). Catalysed by cyclomaltodextrinase / maltogenic alpha-amylase / neopullulanase: G7075_05410; maltose alpha-D-glucosyltransferase / alpha-amylase: treS (G7075_02870).
* Maltose <=> alpha,alpha-Trehalose (R01557, EC 5.4.99.16). Catalysed by maltose alpha-D-glucosyltransferase / alpha-amylase: treS.
* Maltose => D-Glucose + Amylose. Amylose + n D-Glucose <=> n Maltose (R05196, EC 2.4.1.25). Catalysed by 4-alpha-glucanotransferase: malQ.
* Maltose => alpha-Maltose 1-phosphate. ATP + Maltose <=> ADP + alpha-Maltose 1-phosphate (R09945, EC 2.7.1.175). Catalysed by maltokinase: G7075_02865.
* Cyclomaltodextrin => Maltodextrin. Cyclomaltodextrin + H2O <=> Maltodextrin (R03122, EC 3.2.1.54). Catalysed by cyclomaltodextrinase / maltogenic alpha-amylase / neopullulanase: G7075_05410.
* Maltodextrin => Maltose. Maltodextrin + H2O <=> Maltose (R11262, EC 3.2.1.1, 3.2.1.133). Catalysed by cyclomaltodextrinase / maltogenic alpha-amylase / neopullulanase: G7075_05410; maltose alpha-D-glucosyltransferase / alpha-amylase: treS.
* Sucrose => D-Fructose + Amylose. Sucrose + Amylose <=> D-Fructose + Amylose (R01823, EC 2.4.1.4). Catalysed by amylosucrase: G7075_03870.
* beta-D-Glucoside => D-Glucose. beta-D-Glucoside + H2O <=> D-Glucose + ROH (R03527, EC 3.2.1.21). Catalysed by beta-glucosidase: G7075_17315; beta-glucosidase: G7075_01400.

Name of this pathway: Starch and sucrose metabolism - Phycicoccus sp. HDW14
KEGG pathway phw00500
Class: Metabolism > Carbohydrate metabolism

## Modules complete in this genome
* Glycogen biosynthesis, glucose-1P => glycogen/starch (M00854)
